Pathway: Protein export - Flavobacterium humidisoli
KEGG pathway fhu03060
Organism: Flavobacterium humidisoli (Prokaryotes > Bacteria > Bacteroidota > Flavobacterium)
Derived from the reference map by orthology, which does not show that the pathway is active here.
Class: Genetic Information Processing > Folding, sorting and degradation

The protein export is the active transport of proteins from the cytoplasm to the exterior of the cell, or to the periplasmic compartment in Gram-negative bacteria. The sec dependent pathway is the general protein export system that transports newly synthesized proteins into or across the cell membrane. The translocation channel is formed from a conserved trimeric membrane protein complex, called the Sec61/SecY complex. The twin-arginine translocation (Tat) pathway is another protein transport system that transports folded proteins in bacteria, archaea, and chloroplasts. Many Tat systems comprise three functionally different membrane proteins, TatA, TatB, and TatC, but TatA and TatE seem to have overlapping functions, with TatA having by far the more important role.

## Genes
* secY (M0M44_01865): preprotein translocase subunit SecY [K03076]
* secE (M0M44_10090): preprotein translocase subunit SecE [K03073]
* secG (M0M44_09460): preprotein translocase subunit SecG [K03075]
* secDF (M0M44_12780): protein translocase subunit SecDF [K12257]
* yajC (M0M44_12520): preprotein translocase subunit YajC [K03210]
* yidC (M0M44_13405): membrane protein insertase YidC [K03217]
* secA (M0M44_23495): preprotein translocase subunit SecA [K03070; EC 7.4.2.8]
* ffh (M0M44_01220): signal recognition particle protein [K03106; EC 3.6.5.4]
* ffs (M0M44_21160): signal recognition particle sRNA small type [K01983]
* ftsY (M0M44_23365): signal recognition particle-docking protein FtsY [K03110]
* M0M44_05280: twin-arginine translocase TatA/TatE family subunit [K03116]
* M0M44_09165: twin-arginine translocase TatA/TatE family subunit [K03116]
* tatC (M0M44_01430): twin-arginine translocase subunit TatC [K03118]
* lepB (M0M44_01015): signal peptidase I [K03100; EC 3.4.21.89]
* M0M44_03755: lipoprotein signal peptidase [K03101; EC 3.4.23.36]
